Carnitine metabolism in Yoonia rosea

Class: Amine and polyamine metabolism. Proteins placed by automatic annotation (unreviewed entries).

Member: carnitine 3-dehydrogenase (EC 1.1.1.108). Genes: SAMN05421665_1692 (A0A1R3WZJ0)
  carnitine + NAD(+) = 3-dehydrocarnitine + NADH + H(+) [RHEA:19265]
